Clusters of the STRING functional association network
Organism: Bacteroides thetaiotaomicron VPI-5482

Neomycin, kanamycin and gentamicin biosynthesis, and Aldose 1-epimerase, conserved site: BT_2493, BT_2542, BT_3529, BT_3600, BT_4654
Mixed, incl. Domain of unknown function DUF5009, and Domain of unknown function DUF5014: BT_3174, BT_3175, BT_3176, BT_3177, BT_3178, BT_3179, BT_3180
Mixed, incl. Glycoside hydrolase family 38, central domain superfamily, and Melibiase: BT_2662, BT_3292, BT_3774, BT_4071, BT_4072, BT_4073, BT_4074
Mixed, incl. Sulfatase, N-terminal, and 4Fe4S-binding SPASM domain: chuR, BT_1636, BT_3051, BT_3057, BT_3101, BT_3102, BT_3103, BT_3104, BT_3105, BT_3106, BT_3107, BT_3109, BT_3481, BT_3482, BT_3483, BT_3484, BT_3485, BT_3486, BT_3487, BT_3488, BT_3489, BT_3796, BT_3797, BT_3798, BT_3799, BT_4683
Sulfatase, N-terminal, and 4Fe4S-binding SPASM domain: chuR, BT_1636, BT_3051, BT_3057, BT_3101, BT_3102, BT_3103, BT_3104, BT_3105, BT_3106, BT_3107, BT_3109, BT_3796, BT_3797, BT_3798, BT_3799, BT_4683
Sulfatase, conserved site, and 4Fe4S-binding SPASM domain: chuR, BT_1636, BT_3051, BT_3057, BT_3109, BT_3796, BT_3797, BT_3798, BT_3799, BT_4683
Sulfatase, conserved site: chuR, BT_1636, BT_3057, BT_3109, BT_4683
Mixed, incl. Sulfatase, N-terminal, and Putative binding domain, N-terminal: BT_3101, BT_3102, BT_3103, BT_3104, BT_3105, BT_3106, BT_3107
Mixed, incl. Domain of unknown function DUF4973, and Domain of unknown function DUF1793: BT_3481, BT_3482, BT_3483, BT_3484, BT_3485
Mixed, incl. Gfo/Idh/MocA-like oxidoreductase, N-terminal, and Domain of unknown function DUF5722: BT_3381, BT_3382, BT_3383, BT_3581, BT_3582, BT_3583, BT_3584, BT_3585, BT_3586, BT_3589, BT_3591, BT_3593, BT_3594, BT_3595, BT_3596, BT_3597, BT_3598, BT_3599, BT_3601, BT_3602, BT_3603, BT_3604, BT_3606, BT_3607, BT_3608, BT_3609, BT_3940, BT_3941, BT_4179, BT_4180
Mixed, incl. Gfo/Idh/MocA-like oxidoreductase, N-terminal, and Dockerin type I repeat: BT_3581, BT_3582, BT_3583, BT_3584, BT_3585, BT_3586, BT_3589, BT_3591, BT_3593, BT_3595, BT_3596, BT_3597, BT_3598, BT_3599, BT_3601, BT_3602, BT_3603, BT_3604, BT_3606, BT_3607
Mostly uncharacterized, incl. Dockerin type I repeat, and GlmS/FrlB, SIS domain 2: BT_3595, BT_3596, BT_3597, BT_3598, BT_3599, BT_3601, BT_3602, BT_3603, BT_3604, BT_3606, BT_3607
Mixed, incl. GlmS/FrlB, SIS domain 2, and Exo-beta-D-glucosaminidase, Ig-fold domain: BT_3595, BT_3596, BT_3597, BT_3598, BT_3599, BT_3601
Mixed, incl. Dockerin type I repeat, and Domain of unknown function DUF5109: BT_3602, BT_3603, BT_3604, BT_3606, BT_3607
Gfo/Idh/MocA-like oxidoreductase, N-terminal, and ApbE family: BT_3581, BT_3582, BT_3583, BT_3584, BT_3585, BT_3586, BT_3589
Domain of unknown function DUF5722, and Sialidase family: BT_3381, BT_3382, BT_3383, BT_3608, BT_3609
Mostly uncharacterized, incl. Chondroitin AC/alginate lyase, and Gfo/Idh/MocA-like oxidoreductase, N-terminal: BT_0289, BT_1527, BT_2136, BT_2156, BT_2157, BT_2158, BT_2159, BT_2160, BT_2366, BT_2367, BT_2432, BT_2433, BT_2435, BT_2457, BT_2458, BT_2459, BT_2993, BT_2994, BT_2995, BT_2996, BT_2997, BT_2998, BT_2999, BT_3023, chonabc, BT_3325, BT_3326, BT_3328, BT_3329, BT_3330, BT_3331, BT_3332, BT_3333, BT_3348, BT_3349, BT_3350, BT_3853, BT_3976, BT_3977, BT_4410, BT_4411, BT_4446, BT_4447, BT_4448, BT_4449, BT_4450, BT_4652, BT_4653, BT_4655, BT_4656, BT_4657, BT_4658, BT_4659, BT_4660, BT_4661, hepC, BT_4717, BT_4718, BT_4745
Mostly uncharacterized, incl. Chondroitin AC/alginate lyase, and Gfo/Idh/MocA-like oxidoreductase, N-terminal: BT_0289, BT_1527, BT_2136, BT_2156, BT_2157, BT_2158, BT_2159, BT_2160, BT_2366, BT_2367, BT_2432, BT_2433, BT_2435, BT_2457, BT_2458, BT_2459, BT_3023, chonabc, BT_3325, BT_3326, BT_3328, BT_3329, BT_3330, BT_3331, BT_3332, BT_3333, BT_3348, BT_3349, BT_3350, BT_3853, BT_3976, BT_3977, BT_4410, BT_4411, BT_4446, BT_4447, BT_4448, BT_4449, BT_4450, BT_4652, BT_4653, BT_4655, BT_4656, BT_4657, BT_4658, BT_4659, BT_4660, BT_4661, hepC, BT_4717, BT_4718, BT_4745
Mixed, incl. Chondroitin AC/alginate lyase, and Gfo/Idh/MocA-like oxidoreductase, N-terminal: BT_2156, BT_2157, BT_2158, BT_2159, BT_2160, chonabc, BT_3325, BT_3326, BT_3328, BT_3329, BT_3330, BT_3331, BT_3332, BT_3333, BT_3348, BT_3349, BT_3350, BT_3853, BT_4446, BT_4447, BT_4448, BT_4449, BT_4450, BT_4652, BT_4653, BT_4655, BT_4656, BT_4657, BT_4658, BT_4659, BT_4660, BT_4661, hepC, BT_4717, BT_4718, BT_4745
Mixed, incl. Chondroitin AC/alginate lyase, and Gfo/Idh/MocA-like oxidoreductase, N-terminal: BT_2156, BT_2157, BT_2158, BT_2159, BT_2160, chonabc, BT_3853, BT_4446, BT_4447, BT_4448, BT_4449, BT_4450, BT_4652, BT_4653, BT_4655, BT_4656, BT_4657, BT_4658, BT_4659, BT_4660, BT_4661, hepC, BT_4717, BT_4718, BT_4745
Mixed, incl. Proteoglycan metabolic process, and Protein self-association: chonabc, BT_3853, BT_4652, BT_4653, BT_4655, BT_4656, BT_4657, BT_4658, BT_4659, BT_4660, BT_4661, hepC, BT_4717, BT_4718, BT_4745
Mixed, incl. Heparinase II/III-like, and Polymerase/histidinol phosphatase-like: BT_4652, BT_4653, BT_4655, BT_4656, BT_4657, BT_4658, BT_4659, BT_4660, BT_4661, hepC
Mixed, incl. Heparinase II/III N-terminus, and Glycosyl hydrolase, family 88: BT_4658, BT_4659, BT_4660, BT_4661, hepC
Heparinase II/III-like, and Polymerase/histidinol phosphatase-like: BT_4652, BT_4653, BT_4655, BT_4656, BT_4657
Mixed, incl. Lyase, catalytic, and Protein self-association: chonabc, BT_3853, BT_4717, BT_4718, BT_4745
Mixed, incl. Two-component regulatory system, and Tetratricopeptide repeat: BT_0681, BT_0682, BT_0732, BT_0733, BT_0989, BT_0990, BT_0994, BT_2165, BT_2166, BT_2574, BT_3645, BT_4354
Gfo/Idh/MocA-like oxidoreductase, N-terminal, and 3-keto-disaccharide hydrolase: BT_2156, BT_2157, BT_2158, BT_2159, BT_2160, BT_4446, BT_4447, BT_4448, BT_4449, BT_4450
Mixed, incl. 3-keto-disaccharide hydrolase, and Enterobacterial common antigen metabolic process: BT_4446, BT_4447, BT_4448, BT_4449, BT_4450
Mixed, incl. 3-keto-disaccharide hydrolase, and Gfo/Idh/MocA-like oxidoreductase, bacterial type, C-terminal: BT_2156, BT_2157, BT_2158, BT_2159, BT_2160
Mixed, incl. Domain of unknown function, and Lyase, catalytic: BT_3325, BT_3326, BT_3328, BT_3329, BT_3330, BT_3331, BT_3332, BT_3333, BT_3348, BT_3349, BT_3350
Domain of unknown function, and Dockerin type I repeat: BT_3328, BT_3329, BT_3330, BT_3331, BT_3332
Two-component regulatory system, and Tetratricopeptide repeat: BT_0732, BT_0733, BT_0989, BT_0990, BT_3645
Mixed, incl. Purple acid phosphatase-like, and Outer membrane protein beta-barrel domain 3: BT_0289, BT_1527, BT_2136, BT_2366, BT_2367, BT_2432, BT_2433, BT_2435, BT_2457, BT_2458, BT_2459, BT_3023, BT_3976, BT_3977, BT_4410, BT_4411
Mixed, incl. Outer membrane protein beta-barrel domain 3, and Cyclic nucleotide-binding domain: BT_0289, BT_1527, BT_2366, BT_2367, BT_3976, BT_3977
Purple acid phosphatase-like, and Type I phosphodiesterase/nucleotide pyrophosphatase/phosphate transferase: BT_2136, BT_2457, BT_2458, BT_2459, BT_3023
Mixed, incl. UvrD-like helicase C-terminal domain, and Endonuclease relaxase, MobA/VirD2: BT_2993, BT_2994, BT_2995, BT_2996, BT_2997, BT_2998, BT_2999
Mixed, incl. Starch and sucrose metabolism, and Glycosyl hydrolase family 32, C-terminal: BT_0132, BT_0683, BT_0771, BT_1100, BT_1293, BT_1294, BT_1663, BT_1757, BT_1758, BT_1759, BT_1760, BT_1761, BT_1762, BT_1763, BT_1764, BT_1765, BT_1778, BT_1780, BT_1871, BT_1872, BT_2146, BT_2620, BT_2852, BT_2853, BT_2854, BT_2855, BT_3009, BT_3081, BT_3082, BT_3086, BT_3163, BT_3294, BT_3299, BT_3300, BT_3303, BT_3304, BT_3305, BT_3307, BT_3308, BT_3309, BT_3310, BT_3311, BT_3312, BT_3313, BT_3314, BT_3315, BT_3316, susG, susB, susA, BT_4303, BT_4304, BT_4305, BT_4307, BT_4581, BT_4689, BT_4690, BT_4714
Starch and sucrose metabolism, and Glycosyl hydrolase family 32, C-terminal: BT_0132, BT_0683, BT_0771, BT_1100, BT_1293, BT_1294, BT_1663, BT_1757, BT_1758, BT_1759, BT_1760, BT_1761, BT_1762, BT_1763, BT_1764, BT_1765, BT_1778, BT_1780, BT_1871, BT_1872, BT_2146, BT_2620, BT_2852, BT_2853, BT_2854, BT_2855, BT_3009, BT_3081, BT_3082, BT_3086, BT_3163, BT_3294, BT_3299, BT_3300, BT_3305, susG, susB, susA, BT_4303, BT_4304, BT_4305, BT_4307, BT_4581, BT_4689, BT_4690, BT_4714
Starch and sucrose metabolism: BT_0132, BT_0683, BT_0771, BT_1100, BT_1293, BT_1294, BT_1663, BT_1778, BT_1780, BT_1871, BT_1872, BT_2146, BT_2620, BT_3009, BT_3086, BT_3163, BT_3294, BT_3299, BT_3300, susG, susB, susA, BT_4303, BT_4304, BT_4305, BT_4307, BT_4581, BT_4689, BT_4690, BT_4714
Glycogen metabolic process, and Alpha-amylase domain: BT_0771, BT_1100, BT_1293, BT_1294, BT_1663, BT_2146, susG, susB, susA, BT_4303, BT_4304, BT_4305, BT_4307, BT_4689, BT_4690
